Glycosphingolipid biosynthesis - ganglio series - Hemiscyllium ocellatum (epaulette shark)
KEGG pathway hoc00604
Organism: Hemiscyllium ocellatum (epaulette shark) (Eukaryotes > Animals > other Vertebrates > Cartilaginous fishes)
The steps and any description are KEGG's general ones. This genome's genes are matched to them by orthology.
Class: Metabolism > Glycan biosynthesis and metabolism

Glycosphingolipid biosynthesis, ganglio series, LacCer => GT3 (module M00069, complete in this genome)
1) Lactosylceramide => GM3. CMP-N-acetylneuraminate + Lactosylceramide <=> CMP + GM3 (R05937, EC 2.4.3.9). Catalysed by lactosylceramide alpha-2,3-sialyltransferase (sialyltransferase 9): st3gal7 (132826168), 132827272.
2) GM3 => GD3. CMP-N-acetylneuraminate + GM3 <=> CMP + GD3 (R05940, EC 2.4.3.8). Catalysed by alpha-N-acetylneuraminate alpha-2,8-sialyltransferase (sialyltransferase 8A): st8sia1 (132826941).
3) GD3 => GT3. CMP-N-acetylneuraminate + GD3 <=> CMP + GT3 (R05947, EC 2.4.3.8). Catalysed by alpha-N-acetyl-neuraminate alpha-2,8-sialyltransferase (sialyltransferase 8E): st8sia5 (132818156); alpha-N-acetylneuraminate alpha-2,8-sialyltransferase (sialyltransferase 8A): st8sia1.

Further reactions
- Lactosylceramide => GA2. UDP-N-acetyl-D-galactosamine + Lactosylceramide <=> UDP + GA2 (R05938, EC 2.4.1.92). Catalysed by (N-Acetylneuraminyl)-galactosylglucosylceramide N-acetylgalactosaminyltransferase: 132805703, 132805729.
- Asialo-GM1 => GM1b. CMP-N-acetylneuraminate + Asialo-GM1 <=> CMP + GM1b (R05957, EC 2.4.3.2). Catalysed by beta-galactoside alpha-2,3-sialyltransferase (sialyltransferase 4A): 132815076; beta-galactoside alpha-2,3-sialyltransferase (sialyltransferase 4B): st3gal8 (132822835), st3gal2 (132824031).
- GM1b => GD1c. CMP-N-acetylneuraminate + GM1b <=> CMP + GD1c (R05958). Catalysed by alpha-N-acetyl-neuraminate alpha-2,8-sialyltransferase (sialyltransferase 8E): st8sia5.
- GM1b => GD1a. CMP-N-acetylneuraminate + GM1b <=> CMP + GD1a (R05959, EC 2.4.3.7). Catalysed by N-acetylgalactosaminide alpha-2,6-sialyltransferase (sialyltransferase 7C): st6galnac3 (132818850), 132835804; N-acetylgalactosaminide alpha-2,6-sialyltransferase (sialyltransferase 7F): st6galnac6 (132825909).
- GM3 => GM2. UDP-N-acetyl-D-galactosamine + GM3 <=> UDP + GM2 (R05939, EC 2.4.1.92). Catalysed by (N-Acetylneuraminyl)-galactosylglucosylceramide N-acetylgalactosaminyltransferase: 132805703, 132805729.
- GM1 => GD1a. CMP-N-acetylneuraminate + GM1 <=> CMP + GD1a (R05942, EC 2.4.3.2). Catalysed by beta-galactoside alpha-2,3-sialyltransferase (sialyltransferase 4A): 132815076; beta-galactoside alpha-2,3-sialyltransferase (sialyltransferase 4B): st3gal8, st3gal2.
- GD1a => GT1a. CMP-N-acetylneuraminate + GD1a <=> CMP + GT1a (R05943, EC 2.4.3.-). Catalysed by alpha-N-acetyl-neuraminate alpha-2,8-sialyltransferase (sialyltransferase 8E): st8sia5.
- GD1a => GT1aalpha. CMP-N-acetylneuraminate + GD1a <=> CMP + GT1aalpha (R05945). Catalysed by N-acetylgalactosaminide alpha-2,6-sialyltransferase (sialyltransferase 7F): st6galnac6.
- GM1 => GM2. GM1 + H2O <=> GM2 + D-Galactose (R06010, EC 3.2.1.23). Catalysed by beta-galactosidase: glb1 (132832341).
- GM2 => GM3. GM2 + H2O <=> GM3 + N-Acetyl-D-galactosamine (R06004, EC 3.2.1.52). Catalysed by hexosaminidase: hexb (132822757).
- GD3 => GD2. UDP-N-acetyl-D-galactosamine + GD3 <=> UDP + GD2 (R05946, EC 2.4.1.92). Catalysed by (N-Acetylneuraminyl)-galactosylglucosylceramide N-acetylgalactosaminyltransferase: 132805703, 132805729.
- GD1b => GT1b. CMP-N-acetylneuraminate + GD1b <=> CMP + GT1b (R05949, EC 2.4.3.2). Catalysed by beta-galactoside alpha-2,3-sialyltransferase (sialyltransferase 4A): 132815076; beta-galactoside alpha-2,3-sialyltransferase (sialyltransferase 4B): st3gal8, st3gal2.
- GT1b => GQ1b. CMP-N-acetylneuraminate + GT1b <=> CMP + GQ1b (R05950, EC 2.4.99.-). Catalysed by alpha-N-acetyl-neuraminate alpha-2,8-sialyltransferase (sialyltransferase 8E): st8sia5.
- GT1b => GQ1balpha. CMP-N-acetylneuraminate + GT1b <=> CMP + GQ1balpha (R05951). Catalysed by N-acetylgalactosaminide alpha-2,6-sialyltransferase (sialyltransferase 7F): st6galnac6.
- GT3 => GT2. UDP-N-acetyl-D-galactosamine + GT3 <=> UDP + GT2 (R05952, EC 2.4.1.92). Catalysed by (N-Acetylneuraminyl)-galactosylglucosylceramide N-acetylgalactosaminyltransferase: 132805703, 132805729.

Other genes on the map
- slc33a1 (132821889): MFS transporter, PAT family, solute carrier family 33 (acetyl-CoA transportor), member 1 [K03372; EC 2.3.1.-]

Modules complete in this genome
- Glycosphingolipid biosynthesis, ganglio series, LacCer => GT3 (M00069)
